Acetyl-CoA biosynthesis in Tuwongella immobilis

Class: Metabolic intermediate biosynthesis. Proteins placed by automatic annotation (unreviewed entries).

Sub-pathway: acetyl-CoA from acetate
Step 1 of 2: acetate kinase (EC 2.7.2.1). Genes: ackA (GMBLW1_04020, A0A6C2YPK4)
  acetate + ATP = acetyl phosphate + ADP [RHEA:11352]
